A KEGG organism pathway
Organism: Chryseobacterium nakagawai (Prokaryotes > Bacteria > Bacteroidota > Chryseobacterium)
Projected from a reference pathway through KEGG orthologs, so not all of it need apply to this organism.

Genes
* EG343_12290: undecaprenyl/decaprenyl-phosphate alpha-N-acetylglucosaminyl 1-phosphate transferase [K02851; EC 2.7.8.33, 2.7.8.35]

The pathway described above: O-Antigen repeat unit biosynthesis - Chryseobacterium nakagawai
KEGG pathway cnk00542
Class: Metabolism > Glycan biosynthesis and metabolism

O-antigen is a repetitive glycan polymer synthesized as the most variable part in the lipopolysaccharide (LPS) biosynthesis (map00541). Structural diversity of O-antigen repeat units results from genetic diversity as summarized here for completely sequenced Escherichia coli genomes, many of which are for pathogenic strains.
